L-methionine biosynthesis via de novo pathway in Leptospira ilyithenensis

Class: Amino-acid biosynthesis. Proteins placed by automatic annotation (unreviewed entries).

Sub-pathway: L-homocysteine from O-succinyl-L-homoserine
Step 1 of 1. Genes: metZ (EHS11_18735, A0A4R9LLT9)
  O-succinyl-L-homoserine + hydrogen sulfide = L-homocysteine + succinate [RHEA:27826]

Sub-pathway: L-homoserine from L-aspartate
Step 1 of 3: aspartate kinase (EC 2.7.2.4). Genes: EHS11_19085 (A0A4R9LNA1)
  L-aspartate + ATP = 4-phospho-L-aspartate + ADP [RHEA:23776]
Step 3 of 3: homoserine dehydrogenase (EC 1.1.1.3). Genes: EHS11_07610 (A0A4R9LPL5)
  L-homoserine + NADP(+) = L-aspartate 4-semialdehyde + NADPH + H(+) [RHEA:15761]

Sub-pathway: L-methionine from L-homocysteine (MetE route)
Step 1 of 1: 5-methyltetrahydropteroyltriglutamate--homocysteine S-methyltransferase (EC 2.1.1.14). Genes: metE (EHS11_04990, A0A4R9LVE1)
  5-methyltetrahydropteroyltri-L-glutamate + L-homocysteine = tetrahydropteroyltri-L-glutamate + L-methionine [RHEA:21196]

Sub-pathway: L-methionine from L-homocysteine (MetH route)
Step 1 of 1: methionine synthase (EC 2.1.1.13). Genes: EHS11_01240 (A0A4R9LWW2)
  (6S)-5-methyl-5,6,7,8-tetrahydrofolate + L-homocysteine = (6S)-5,6,7,8-tetrahydrofolate + L-methionine [RHEA:11172]

Sub-pathway: O-acetyl-L-homoserine from L-homoserine
Step 1 of 1: homoserine O-acetyltransferase (EC 2.3.1.31). Genes: metXA (EHS11_14815, A0A4R9LKX0)
  L-homoserine + acetyl-CoA = O-acetyl-L-homoserine + CoA [RHEA:13701]

Not placed at a step:
Other members. Genes: asd (EHS11_00880, A0A4R9LSV6)
